A KEGG organism pathway
Organism: Cupriavidus taiwanensis (Prokaryotes > Bacteria > Betaproteobacteria > Cupriavidus)
Genes are placed on KEGG's reference pathway by orthology. The organism may not use every step.

[Reactions]
- Propanoyl-CoA <=> Propenoyl-CoA. Electron-transferring flavoprotein + Propanoyl-CoA <=> Reduced electron-transferring flavoprotein + Propenoyl-CoA (R04432, EC 1.3.8.1). Catalysed by butyryl-CoA dehydrogenase: RALTA_A0115.
- Propenoyl-CoA <=> 3-Hydroxypropionyl-CoA. 3-Hydroxypropionyl-CoA <=> Propenoyl-CoA + H2O (R03045, EC 4.2.1.17). Catalysed by enoyl-CoA hydratase: badK (RALTA_A2759).
- 3-Oxopropanoate => Acetyl-CoA. 3-Oxopropanoate + CoA + NAD+ <=> Acetyl-CoA + CO2 + NADH + H+ (R00705, EC 1.2.1.18, 1.2.1.27). Catalysed by malonate-semialdehyde dehydrogenase (acetylating) / methylmalonate-semialdehyde dehydrogenase: RALTA_A0213, RALTA_A3119, mmsA (RALTA_B1109).
- 3-Oxopropanoate => Acetyl-CoA. 3-Oxopropanoate + CoA + NADP+ <=> Acetyl-CoA + CO2 + NADPH + H+ (R00706, EC 1.2.1.18). Catalysed by malonate-semialdehyde dehydrogenase (acetylating) / methylmalonate-semialdehyde dehydrogenase: RALTA_A0213, RALTA_A3119, mmsA.
- 3-Oxopropanoate <=> beta-Alanine. L-Alanine + 3-Oxopropanoate <=> Pyruvate + beta-Alanine (R00907, EC 2.6.1.18). Catalysed by beta-alanine--pyruvate transaminase: RALTA_A0212.
- beta-Alanine <=> 3-Oxopropanoate. beta-Alanine + 2-Oxoglutarate <=> 3-Oxopropanoate + L-Glutamate (R00908, EC 2.6.1.19). Catalysed by 4-aminobutyrate aminotransferase: puuE (RALTA_A1422).
- beta-Alanine => Pantothenate. ATP + (R)-Pantoate + beta-Alanine <=> AMP + Diphosphate + Pantothenate (R02473, EC 6.3.2.1). Catalysed by pantoate--beta-alanine ligase: panC (RALTA_A2433).
- L-Aspartate => beta-Alanine. L-Aspartate <=> beta-Alanine + CO2 (R00489, EC 4.1.1.11). Catalysed by aspartate 1-decarboxylase: panD (RALTA_A2605).
- Malonyl-CoA => Acetyl-CoA. Malonyl-CoA <=> Acetyl-CoA + CO2 (R00233, EC 4.1.1.9). Catalysed by malonyl-CoA decarboxylase: RALTA_A2455.
- 5,6-Dihydrouracil <=> 3-Ureidopropionate. 5,6-Dihydrouracil + H2O <=> 3-Ureidopropionate (R02269, EC 3.5.2.2). Catalysed by dihydropyrimidinase: hyuA (RALTA_A2550).
- 3-Ureidopropionate <=> beta-Alanine. 3-Ureidopropionate + H2O <=> beta-Alanine + CO2 + Ammonia (R00905, EC 3.5.1.6). Catalysed by beta-ureidopropionase / N-carbamoyl-L-amino-acid hydrolase: RALTA_A1379, RALTA_A1427, RALTA_B1312.
- 3-Aminopropanal => beta-Alanine. 3-Aminopropanal + NAD+ + H2O <=> beta-Alanine + NADH + H+ (R00904, EC 1.2.1.3). Catalysed by aldehyde dehydrogenase (NAD+): aldH (RALTA_A0731), RALTA_A1609, RALTA_B1334.
- Spermidine => 1,3-Diaminopropane + 4-Aminobutyraldehyde. Spermidine + Oxygen + H2O <=> 1,3-Diaminopropane + 4-Aminobutyraldehyde + Hydrogen peroxide (R01914, EC 1.5.99.6). Catalysed by spermidine dehydrogenase: RALTA_A1519.
- 4-Aminobutyraldehyde => 4-Aminobutanoate. 4-Aminobutyraldehyde + NAD+ + H2O <=> 4-Aminobutanoate + NADH + H+ (R02549, EC 1.2.1.3). Catalysed by aldehyde dehydrogenase (NAD+): aldH, RALTA_A1609, RALTA_B1334.

[Compounds on the reference map, across all species]
Acetyl-CoA; L-Aspartate; Malonyl-CoA; beta-Alanine; Propanoyl-CoA; Uracil; L-Histidine; 3-Oxopropanoate; Spermidine; 4-Aminobutanoate; Malonate; Carnosine; 5,6-Dihydrouracil; 4-Aminobutyraldehyde; Spermine; Propynoate; Pantothenate; Propenoyl-CoA; 1,3-Diaminopropane; 3-Hydroxypropanoate; N-Acetyl-beta-alanine; beta-Alanyl-N(pi)-methyl-L-histidine; beta-Alanyl-CoA; 3-Ureidopropionate; D-4'-Phosphopantothenate; Quinolinate; beta-Alanyl-L-arginine; beta-Alanyl-L-lysine; 3-Aminopropanal; 3-Hydroxypropionyl-CoA; beta-Nitropropanoate; 3-Aminopropiononitrile

The pathway described above: beta-Alanine metabolism - Cupriavidus taiwanensis
KEGG pathway cti00410
Class: Metabolism > Metabolism of other amino acids

[Related pathways]
- Fatty acid biosynthesis; Pyrimidine metabolism; Alanine, aspartate and glutamate metabolism; Arginine and proline metabolism; Cyanoamino acid metabolism; Propanoate metabolism; Pantothenate and CoA biosynthesis
